Pentose phosphate pathway in Oryza punctata

Class: Carbohydrate degradation. Proteins placed by automatic annotation (unreviewed entries).

Sub-pathway: D-ribose 5-phosphate from D-ribulose 5-phosphate (non-oxidative stage)
Step 1 of 1: ribose-5-phosphate isomerase (EC 5.3.1.6). Genes: OPUNC03G33300 (A0A0E0KJR4), OPUNC04G05790 (A0A0E0KNV4), OPUNC07G04720 (A0A0E0LHR3)
  aldehydo-D-ribose 5-phosphate = D-ribulose 5-phosphate [RHEA:14657]

Sub-pathway: D-glyceraldehyde 3-phosphate and beta-D-fructose 6-phosphate from D-ribose 5-phosphate and D-xylulose 5-phosphate (non-oxidative stage)
Step 2 of 3: transaldolase (EC 2.2.1.2). Genes: OPUNC01G41350 (A0A0E0JT13)
  D-sedoheptulose 7-phosphate + D-glyceraldehyde 3-phosphate = D-erythrose 4-phosphate + beta-D-fructose 6-phosphate [RHEA:17053]

Sub-pathway: D-ribulose 5-phosphate from D-glucose 6-phosphate (oxidative stage)
Step 1 of 3: glucose-6-phosphate dehydrogenase (NADP(+)) (EC 1.1.1.49); glucose-6-phosphate dehydrogenase [NAD(P)(+)] (EC 1.1.1.363). Genes: OPUNC02G20980 (A0A0E0K208), OPUNC03G14760 (A0A0E0KCZ8), OPUNC03G20100 (A0A0E0KF02), OPUNC04G14400 (A0A0E0KS19), OPUNC07G10040 (A0A0E0LJJ8)
  D-glucose 6-phosphate + NADP(+) = 6-phospho-D-glucono-1,5-lactone + NADPH + H(+) [RHEA:15841]
Step 2 of 3: 6-phosphogluconolactonase (EC 3.1.1.31). Genes: OPUNC03G20300 (A0A0E0KF27), OPUNC07G19990 (A0A0E0LN18), OPUNC08G20710 (A0A0E0LXN2), OPUNC09G15550 (A0A0E0M3P6)
  6-phospho-D-glucono-1,5-lactone + H2O = 6-phospho-D-gluconate + H(+) [RHEA:12556]
Step 3 of 3: phosphogluconate dehydrogenase (NADP(+)-dependent, decarboxylating) (EC 1.1.1.44). Genes: OPUNC06G00690 (A0A0E0L6Y0), OPUNC11G11530 (A0A0E0MFH9)
  6-phospho-D-gluconate + NADP(+) = D-ribulose 5-phosphate + CO2 + NADPH [RHEA:10116]

Not placed at a step:
Other members. Genes: OPUNC08G03040 (A0A0E0LRB8)
